One subsystem of 16bestgem Desmarestia herbacea MALE, a genome-scale metabolic model of Desmarestia herbacea: 4 reactions and 17 genes.

- a very-long-chain (3R)-3-hydroxyacyl-CoA => a very-long-chain (2E)-2-enoyl-CoA + H2O in the cytosol. very-long-chain 3-hydroxyacyl-CoA dehydratase, encoded by (D_herbacea_M_contig508_12056_1) or (D_herbacea_M_contig10_318_1) or (D_herbacea_M_contig99_16206_1).
- a very-long-chain (2E)-2-enoyl-CoA + NADPH + H+ => a very-long-chain 2,3,4-saturated fatty acyl CoA + NADP+ in the cytosol. very-long-chain enoyl-CoA reductase, encoded by (D_herbacea_M_contig282_7684_1) or (D_herbacea_M_contig349_9166_1).
- malonyl-CoA + a very-long-chain 2,3,4-saturated fatty acyl CoA => a very-long-chain oxoacyl-CoA + CO2 + CoA in the cytosol. very-long-chain 3-ketoacyl-CoA synthase, encoded by (D_herbacea_M_contig22_5849_1) or (D_herbacea_M_contig58_13029_1) or (D_herbacea_M_contig13_1927_1) or (D_herbacea_M_contig145_2639_1) or (D_herbacea_M_contig400_10310_1) or (D_herbacea_M_contig22_5848_1) or (D_herbacea_M_contig180_4276_1 and D_herbacea_M_contig180_4275_1) or (D_herbacea_M_contig180_4276_1) or (D_herbacea_M_contig22_5847_1).
- a very-long-chain oxoacyl-CoA + NADPH + H+ => a very-long-chain (3R)-3-hydroxyacyl-CoA + NADP+ in the cytosol. acetoacetyl-CoA reductase, encoded by (D_herbacea_M_contig72_14438_1) or (D_herbacea_M_contig52_12236_1) or (D_herbacea_M_contig208_5427_1).

Subsystem: very long chain fatty acid biosynthesis I